Pathway: Metabolism of xenobiotics by cytochrome P450 - Scomber scombrus (Atlantic mackerel)
KEGG pathway ssco00980
Organism: Scomber scombrus (Atlantic mackerel) (Eukaryotes > Animals > Fishes > other Teleostei)
Genes are placed on KEGG's reference pathway by orthology. The organism may not use every step.
Class: Metabolism > Xenobiotics biodegradation and metabolism

Reactions:
- (1R,2S)-Naphthalene 1,2-oxide => (1R)-Hydroxy-(2R)-glutathionyl-1,2-dihydronaphthalene. (1R,2S)-Naphthalene 1,2-oxide + Glutathione <=> (1R)-Hydroxy-(2R)-glutathionyl-1,2-dihydronaphthalene (R07002, EC 2.5.1.18). Catalysed by glutathione S-transferase: 133978634, 133978635, 133979210, mgst2 (133986279), gstt1b (133987769), 133987795, mgst3a (133991002), gsta.1 (133991712), 133991851, 133996193, 133996372, 133998080, mgst3b (134000533), mgst1.1 (134004639); glutathione S-transferase kappa 1: 133982976.
- (1R,2S)-Naphthalene 1,2-oxide => 1,2-Dihydronaphthalene-1,2-diol. (1R,2S)-Naphthalene 1,2-oxide + H2O <=> 1,2-Dihydronaphthalene-1,2-diol (R07013, EC 3.3.2.9). Catalysed by microsomal epoxide hydrolase: ephx5 (133991709), ephx1 (133997416).
- 1,2-Dihydronaphthalene-1,2-diol => Naphthalene-1,2-diol. 1,2-Dihydronaphthalene-1,2-diol + NADP+ <=> Naphthalene-1,2-diol + NADPH + H+ (R07015, EC 1.3.1.20). Catalysed by dihydrodiol dehydrogenase / D-xylose 1-dehydrogenase (NADP): 133992545, dhdh.2 (134003048), 134003140.
- (1S,2R)-Naphthalene 1,2-oxide => (1R)-Glutathionyl-(2R)-hydroxy-1,2-dihydronaphthalene. (1S,2R)-Naphthalene 1,2-oxide + Glutathione <=> (1R)-Glutathionyl-(2R)-hydroxy-1,2-dihydronaphthalene (R07003, EC 2.5.1.18). Catalysed by glutathione S-transferase: 133978634, 133978635, 133979210, mgst2, gstt1b, 133987795, mgst3a, gsta.1, 133991851, 133996193, 133996372, 133998080, mgst3b, mgst1.1; glutathione S-transferase kappa 1: 133982976.
- (1S,2R)-Naphthalene 1,2-oxide => (1S)-Hydroxy-(2S)-glutathionyl-1,2-dihydronaphthalene. (1S,2R)-Naphthalene 1,2-oxide + Glutathione <=> (1S)-Hydroxy-(2S)-glutathionyl-1,2-dihydronaphthalene (R07004, EC 2.5.1.18). Catalysed by glutathione S-transferase: 133978634, 133978635, 133979210, mgst2, gstt1b, 133987795, mgst3a, gsta.1, 133991851, 133996193, 133996372, 133998080, mgst3b, mgst1.1; glutathione S-transferase kappa 1: 133982976.
- (1S,2R)-Naphthalene 1,2-oxide => 1,2-Dihydronaphthalene-1,2-diol. (1S,2R)-Naphthalene 1,2-oxide + H2O <=> 1,2-Dihydronaphthalene-1,2-diol (R07014, EC 3.3.2.9). Catalysed by microsomal epoxide hydrolase: ephx5, ephx1.
- 1-Nitronaphthalene-7,8-oxide => 1-Nitro-7-hydroxy-8-glutathionyl-7,8-dihydronaphthalene. 1-Nitronaphthalene-7,8-oxide + Glutathione <=> 1-Nitro-7-hydroxy-8-glutathionyl-7,8-dihydronaphthalene (R07023, EC 2.5.1.18). Catalysed by glutathione S-transferase: 133978634, 133978635, 133979210, mgst2, gstt1b, 133987795, mgst3a, gsta.1, 133991851, 133996193, 133996372, 133998080, mgst3b, mgst1.1; glutathione S-transferase kappa 1: 133982976.
- 1-Nitronaphthalene-7,8-oxide => 1-Nitro-7-glutathionyl-8-hydroxy-7,8-dihydronaphthalene. 1-Nitronaphthalene-7,8-oxide + Glutathione <=> 1-Nitro-7-glutathionyl-8-hydroxy-7,8-dihydronaphthalene (R07024, EC 2.5.1.18). Catalysed by glutathione S-transferase: 133978634, 133978635, 133979210, mgst2, gstt1b, 133987795, mgst3a, gsta.1, 133991851, 133996193, 133996372, 133998080, mgst3b, mgst1.1; glutathione S-transferase kappa 1: 133982976.
- 1-Nitronaphthalene-5,6-oxide => 1-Nitro-5-hydroxy-6-glutathionyl-5,6-dihydronaphthalene. 1-Nitronaphthalene-5,6-oxide + Glutathione <=> 1-Nitro-5-hydroxy-6-glutathionyl-5,6-dihydronaphthalene (R07025, EC 2.5.1.18). Catalysed by glutathione S-transferase: 133978634, 133978635, 133979210, mgst2, gstt1b, 133987795, mgst3a, gsta.1, 133991851, 133996193, 133996372, 133998080, mgst3b, mgst1.1; glutathione S-transferase kappa 1: 133982976.
- 1-Nitronaphthalene-5,6-oxide => 1-Nitro-5-glutathionyl-6-hydroxy-5,6-dihydronaphthalene. 1-Nitronaphthalene-5,6-oxide + Glutathione <=> 1-Nitro-5-glutathionyl-6-hydroxy-5,6-dihydronaphthalene (R07026, EC 2.5.1.18). Catalysed by glutathione S-transferase: 133978634, 133978635, 133979210, mgst2, gstt1b, 133987795, mgst3a, gsta.1, 133991851, 133996193, 133996372, 133998080, mgst3b, mgst1.1; glutathione S-transferase kappa 1: 133982976.
- 1-Nitronaphthalene-5,6-oxide => 1-Nitro-5,6-dihydroxy-dihydronaphthalene. 1-Nitronaphthalene-5,6-oxide + H2O <=> 1-Nitro-5,6-dihydroxy-dihydronaphthalene (R07027, EC 3.3.2.9). Catalysed by microsomal epoxide hydrolase: ephx5, ephx1.
- Bromobenzene-3,4-oxide => 3,4-Dihydro-3-hydroxy-4-S-glutathionyl bromobenzene. Bromobenzene-3,4-oxide + Glutathione <=> 3,4-Dihydro-3-hydroxy-4-S-glutathionyl bromobenzene (R07069, EC 2.5.1.18). Catalysed by glutathione S-transferase: 133978634, 133978635, 133979210, mgst2, gstt1b, 133987795, mgst3a, gsta.1, 133991851, 133996193, 133996372, 133998080, mgst3b, mgst1.1; glutathione S-transferase kappa 1: 133982976.
- Bromobenzene-3,4-oxide => Bromobenzene-3,4-dihydrodiol. Bromobenzene-3,4-oxide + H2O <=> Bromobenzene-3,4-dihydrodiol (R07071, EC 3.3.2.9). Catalysed by microsomal epoxide hydrolase: ephx5, ephx1.
- Bromobenzene-2,3-oxide => 2,3-Dihydro-2-S-glutathionyl-3-hydroxy bromobenzene. Bromobenzene-2,3-oxide + Glutathione <=> 2,3-Dihydro-2-S-glutathionyl-3-hydroxy bromobenzene (R07070, EC 2.5.1.18). Catalysed by glutathione S-transferase: 133978634, 133978635, 133979210, mgst2, gstt1b, 133987795, mgst3a, gsta.1, 133991851, 133996193, 133996372, 133998080, mgst3b, mgst1.1; glutathione S-transferase kappa 1: 133982976.
- Bromobenzene-2,3-oxide => Bromobenzene-2,3-dihydrodiol. Bromobenzene-2,3-oxide + H2O <=> Bromobenzene-2,3-dihydrodiol (R07072, EC 3.3.2.9). Catalysed by microsomal epoxide hydrolase: ephx5, ephx1.
- Benzo[a]pyrene => Benzo[a]pyrene-4,5-oxide + Benzo[a]pyrene-9,10-oxide + Benzo[a]pyrene-7,8-oxide. Benzo[a]pyrene + NADPH + Oxygen + H+ <=> Benzo[a]pyrene-9,10-oxide + NADP+ + H2O (R07079, EC 1.14.14.1). Catalysed by cytochrome P450 family 1 subfamily B1: cyp1b1 (133992025).
- Benzo[a]pyrene-7,8-oxide => Benzo[a]pyrene-7,8-dihydrodiol. Benzo[a]pyrene-7,8-oxide + H2O <=> Benzo[a]pyrene-7,8-dihydrodiol (R07082, EC 3.3.2.9). Catalysed by microsomal epoxide hydrolase: ephx5, ephx1.
- Benzo[a]pyrene-7,8-dihydrodiol => 7,8-Dihydro-7-hydroxy-8-S-glutathionyl-benzo[a]pyrene. Benzo[a]pyrene-7,8-dihydrodiol + Glutathione <=> 7,8-Dihydro-7-hydroxy-8-S-glutathionyl-benzo[a]pyrene + H2O (R07084, EC 2.5.1.18). Catalysed by glutathione S-transferase: 133978634, 133978635, 133979210, mgst2, gstt1b, 133987795, mgst3a, gsta.1, 133991851, 133996193, 133996372, 133998080, mgst3b, mgst1.1; glutathione S-transferase kappa 1: 133982976.
- Benzo[a]pyrene-7,8-dihydrodiol => Benzo[a]pyrene-7,8-dihydrodiol-9,10-oxide. Benzo[a]pyrene-7,8-dihydrodiol + NADPH + Oxygen + H+ <=> Benzo[a]pyrene-7,8-dihydrodiol-9,10-oxide + NADP+ + H2O (R07085, EC 1.14.14.1). Catalysed by cytochrome P450 family 1 subfamily B1: cyp1b1.
- 9-Hydroxybenzo[a]pyrene => 9-Hydroxybenzo[a]pyrene-4,5-oxide. 9-Hydroxybenzo[a]pyrene + NADPH + Oxygen + H+ <=> 9-Hydroxybenzo[a]pyrene-4,5-oxide + NADP+ + H2O (R07087, EC 1.14.14.1). Catalysed by cytochrome P450 family 1 subfamily B1: cyp1b1.
- Benzo[a]pyrene-4,5-oxide => 4,5-Dihydro-4-hydroxy-5-S-glutathionyl-benzo[a]pyrene. Benzo[a]pyrene-4,5-oxide + Glutathione <=> 4,5-Dihydro-4-hydroxy-5-S-glutathionyl-benzo[a]pyrene (R07083, EC 2.5.1.18). Catalysed by glutathione S-transferase: 133978634, 133978635, 133979210, mgst2, gstt1b, 133987795, mgst3a, gsta.1, 133991851, 133996193, 133996372, 133998080, mgst3b, mgst1.1; glutathione S-transferase kappa 1: 133982976.
- Benzo[a]pyrene => Benzo[a]pyrene-4,5-oxide + Benzo[a]pyrene-9,10-oxide + Benzo[a]pyrene-7,8-oxide. Benzo[a]pyrene + NADPH + Oxygen + H+ <=> Benzo[a]pyrene-7,8-oxide + NADP+ + H2O (R07080, EC 1.14.14.1). Catalysed by cytochrome P450 family 1 subfamily B1: cyp1b1.
- Benzo[a]pyrene => Benzo[a]pyrene-4,5-oxide + Benzo[a]pyrene-9,10-oxide + Benzo[a]pyrene-7,8-oxide. Benzo[a]pyrene + NADPH + Oxygen + H+ <=> Benzo[a]pyrene-4,5-oxide + NADP+ + H2O (R07081, EC 1.14.14.1). Catalysed by cytochrome P450 family 1 subfamily B1: cyp1b1.
- 2,2-Dichloroacetaldehyde => S-(2,2-Dichloro-1-hydroxy)ethyl glutathione. 2,2-Dichloroacetaldehyde + Glutathione <=> S-(2,2-Dichloro-1-hydroxy)ethyl glutathione (R07091, EC 2.5.1.18). Catalysed by glutathione S-transferase: 133978634, 133978635, 133979210, mgst2, gstt1b, 133987795, mgst3a, gsta.1, 133991851, 133996193, 133996372, 133998080, mgst3b, mgst1.1; glutathione S-transferase kappa 1: 133982976.
- 1,1-Dichloroethylene epoxide => 2-(S-Glutathionyl)acetyl chloride. 1,1-Dichloroethylene epoxide + Glutathione <=> 2-(S-Glutathionyl)acetyl chloride + Hydrochloric acid (R07092, EC 2.5.1.18). Catalysed by glutathione S-transferase: 133978634, 133978635, 133979210, mgst2, gstt1b, 133987795, mgst3a, gsta.1, 133991851, 133996193, 133996372, 133998080, mgst3b, mgst1.1; glutathione S-transferase kappa 1: 133982976.
- 2-(S-Glutathionyl)acetyl chloride => 2-(S-Glutathionyl)acetyl glutathione. 2-(S-Glutathionyl)acetyl chloride + Glutathione <=> 2-(S-Glutathionyl)acetyl glutathione + Hydrochloric acid (R07094, EC 2.5.1.18). Catalysed by glutathione S-transferase: 133978634, 133978635, 133979210, mgst2, gstt1b, 133987795, mgst3a, gsta.1, 133991851, 133996193, 133996372, 133998080, mgst3b, mgst1.1; glutathione S-transferase kappa 1: 133982976.
- Chloroacetyl chloride => S-(2-Chloroacetyl)glutathione. Chloroacetyl chloride + Glutathione <=> S-(2-Chloroacetyl)glutathione + Hydrochloric acid (R07093, EC 2.5.1.18). Catalysed by glutathione S-transferase: 133978634, 133978635, 133979210, mgst2, gstt1b, 133987795, mgst3a, gsta.1, 133991851, 133996193, 133996372, 133998080, mgst3b, mgst1.1; glutathione S-transferase kappa 1: 133982976.
- Chloral hydrate => Trichloroacetate. Chloral hydrate + NAD+ <=> Trichloroacetate + NADH + H+ (R07104, EC 1.2.1.5). Catalysed by aldehyde dehydrogenase (NAD(P)+): aldh3b4 (133979080), aldh3b1 (133999787).
- Chloral hydrate => Trichloroethanol. Chloral hydrate + NADH + H+ <=> Trichloroethanol + NAD+ + H2O (R07105, EC 1.1.1.1). Catalysed by S-(hydroxymethyl)glutathione dehydrogenase / alcohol dehydrogenase: 133985513, 133985885, 134001335, 134001336, 134001337.
- Trichloroethanol <=> Trichloroethanol glucuronide. Trichloroethanol + UDP-glucuronate <=> Trichloroethanol glucuronide + UDP (R07106, EC 2.4.1.17). Catalysed by glucuronosyltransferase: 133978525, 133978526, 133978527, 133978528, 133978529, 133978530, 133978564, 133978566, 133979072, 133979594, 133981595, 133981603, 133981617, 133981947, 133990313, 133992563, ugt5d1 (133994057), 133999310, 134003307, ugt5g1 (134005747).
- Trichloroethene => S-(1,2-Dichlorovinyl)glutathione. Trichloroethene + Glutathione <=> S-(1,2-Dichlorovinyl)glutathione + Hydrochloric acid (R07100, EC 2.5.1.18). Catalysed by glutathione S-transferase: 133978634, 133978635, 133979210, mgst2, gstt1b, 133987795, mgst3a, gsta.1, 133991851, 133996193, 133996372, 133998080, mgst3b, mgst1.1; glutathione S-transferase kappa 1: 133982976.
- 2-Bromoacetaldehyde => S-(Formylmethyl)glutathione. 2-Bromoacetaldehyde + Glutathione <=> S-(Formylmethyl)glutathione + Hydrobromic acid (R07116, EC 2.5.1.18). Catalysed by glutathione S-transferase: 133978634, 133978635, 133979210, mgst2, gstt1b, 133987795, mgst3a, gsta.1, 133991851, 133996193, 133996372, 133998080, mgst3b, mgst1.1; glutathione S-transferase kappa 1: 133982976.
- 1,2-Dibromoethane => Glutathione episulfonium ion. 1,2-Dibromoethane + Glutathione + H+ <=> Glutathione episulfonium ion + 2 Hydrobromic acid (R07113, EC 2.5.1.18). Catalysed by glutathione S-transferase: 133978634, 133978635, 133979210, mgst2, gstt1b, 133987795, mgst3a, gsta.1, 133991851, 133996193, 133996372, 133998080, mgst3b, mgst1.1; glutathione S-transferase kappa 1: 133982976.
- Aflatoxin B1-exo-8,9-epoxide => Aflatoxin B1exo-8,9-epoxide-GSH. Aflatoxin B1-exo-8,9-epoxide + Glutathione <=> Aflatoxin B1exo-8,9-epoxide-GSH (R09409, EC 2.5.1.18). Catalysed by glutathione S-transferase: 133978634, 133978635, 133979210, mgst2, gstt1b, 133987795, mgst3a, gsta.1, 133991851, 133996193, 133996372, 133998080, mgst3b, mgst1.1; glutathione S-transferase kappa 1: 133982976.
- Aflatoxin B1-exo-8,9-epoxide => Aflatoxin B1 diol. Aflatoxin B1-exo-8,9-epoxide + H2O <=> Aflatoxin B1 diol (R09410, EC 3.3.2.9). Catalysed by microsomal epoxide hydrolase: ephx5, ephx1.
- Aflatoxin B1 dialdehyde <=> 1,2,3,4-Tetrahydro-alpha,7-dihydroxy-beta-(hydroxymethyl)-9-methoxy-3,4-dioxocyclopenta[c][1]benzopyran-6-propanal (R09412). Catalysed by aflatoxin B1 aldehyde reductase: akr7a3 (133977406).
- 1,2,3,4-Tetrahydro-alpha,7-dihydroxy-beta-(hydroxymethyl)-9-methoxy-3,4-dioxocyclopenta[c][1]benzopyran-6-propanal <=> 6-[2,3-Dihydroxy-1-(hydroxymethyl)propyl]-1,2-dihydro-7-hydroxy-9-methoxy-cyclopenta[c][1]benzopyran-3,4-dione (R09414). Catalysed by aflatoxin B1 aldehyde reductase: akr7a3.
- Aflatoxin B1 dialdehyde <=> alpha-(1,2-Dihydroxyethyl)-1,2,3,4-tetrahydro-7-hydroxy-9-methoxy-3,4-dioxocyclopenta[c][1]benzopyran-6-acetaldehyde (R09413). Catalysed by aflatoxin B1 aldehyde reductase: akr7a3.
- alpha-(1,2-Dihydroxyethyl)-1,2,3,4-tetrahydro-7-hydroxy-9-methoxy-3,4-dioxocyclopenta[c][1]benzopyran-6-acetaldehyde <=> 6-[2,3-Dihydroxy-1-(hydroxymethyl)propyl]-1,2-dihydro-7-hydroxy-9-methoxy-cyclopenta[c][1]benzopyran-3,4-dione (R09415). Catalysed by aflatoxin B1 aldehyde reductase: akr7a3.
- 7,12-Dimethylbenz[a]anthracene => 1a,11b-Dihydro-4,9-dimethylbenz[a]anthra[3,4-b]oxirene. 7,12-Dimethylbenz[a]anthracene + Oxygen + NADPH + H+ <=> 1a,11b-Dihydro-4,9-dimethylbenz[a]anthra[3,4-b]oxirene + H2O + NADP+ (R09416, EC 1.14.14.1). Catalysed by cytochrome P450 family 1 subfamily B1: cyp1b1.
- 1a,11b-Dihydro-4,9-dimethylbenz[a]anthra[3,4-b]oxirene => trans-3,4-Dihydro-3,4-dihydroxy-7,12-dimethylbenz[a]anthracene. 1a,11b-Dihydro-4,9-dimethylbenz[a]anthra[3,4-b]oxirene + H2O <=> trans-3,4-Dihydro-3,4-dihydroxy-7,12-dimethylbenz[a]anthracene (R09417, EC 3.3.2.9). Catalysed by microsomal epoxide hydrolase: ephx5, ephx1.
- trans-3,4-Dihydro-3,4-dihydroxy-7,12-dimethylbenz[a]anthracene => (1aalpha,2beta,3alpha,11calpha)-1a,2,3,11c-Tetrahydro-6,11-dimethylbenzo[6,7]phenanthro[3,4-b]oxirene-2,3-diol. trans-3,4-Dihydro-3,4-dihydroxy-7,12-dimethylbenz[a]anthracene + Oxygen + NADPH + H+ <=> (1aalpha,2beta,3alpha,11calpha)-1a,2,3,11c-Tetrahydro-6,11-dimethylbenzo[6,7]phenanthro[3,4-b]oxirene-2,3-diol + H2O + NADP+ (R09418, EC 1.14.14.1). Catalysed by cytochrome P450 family 1 subfamily B1: cyp1b1.
- 4-(N-Nitrosomethylamino)-1-(3-pyridyl)-1-butanone => 4-(Methylnitrosamino)-1-(3-pyridyl)-1-butanol. 4-(N-Nitrosomethylamino)-1-(3-pyridyl)-1-butanone + NADPH + H+ <=> 4-(Methylnitrosamino)-1-(3-pyridyl)-1-butanol + NADP+ (R09420, EC 1.1.1.146, 1.1.1.184). Catalysed by carbonyl reductase 1: cbr1 (133992086); corticosteroid 11-beta-dehydrogenase isozyme 1: hsd11b1la (133984342).
- Links 4-(Methylnitrosamino)-1-(3-pyridyl)-1-butanol and 4-(Methylnitrosamino)-1-(3-pyridyl)-1-butanol glucuronide. 4-(Methylnitrosamino)-1-(3-pyridyl)-1-butanol + UDP-glucuronate <=> 4-(Methylnitrosamino)-1-(3-pyridyl)-1-butanol glucuronide + UDP (R09426, EC 2.4.1.17). Catalysed by glucuronosyltransferase: 133978525, 133978526, 133978527, 133978528, 133978529, 133978530, 133978564, 133978566, 133979072, 133979594, 133981595, 133981603, 133981617, 133981947, 133990313, 133992563, ugt5d1, 133999310, 134003307, ugt5g1.
- Links 4-(Methylnitrosamino)-1-(3-pyridyl)-1-butanol and NNAL-N-glucuronide. 4-(Methylnitrosamino)-1-(3-pyridyl)-1-butanol + UDP-glucuronate <=> NNAL-N-glucuronide + UDP (R09427, EC 2.4.1.17). Catalysed by glucuronosyltransferase: 133978525, 133978526, 133978527, 133978528, 133978529, 133978530, 133978564, 133978566, 133979072, 133979594, 133981595, 133981603, 133981617, 133981947, 133990313, 133992563, ugt5d1, 133999310, 134003307, ugt5g1.
- 7,12-Dimethylbenz[a]anthracene => 7,12-Dimethylbenz[a]anthracene 5,6-oxide. 7,12-Dimethylbenz[a]anthracene + Oxygen + NADPH + H+ <=> 7,12-Dimethylbenz[a]anthracene 5,6-oxide + H2O + NADP+ (R09442, EC 1.14.14.1). Catalysed by cytochrome P450 family 1 subfamily B1: cyp1b1.
- 7,12-Dimethylbenz[a]anthracene 5,6-oxide => trans-5,6-Dihydro-5,6-dihydroxy-7,12-dimethylbenz[a]anthracene. 7,12-Dimethylbenz[a]anthracene 5,6-oxide + H2O <=> trans-5,6-Dihydro-5,6-dihydroxy-7,12-dimethylbenz[a]anthracene (R09443, EC 3.3.2.9). Catalysed by microsomal epoxide hydrolase: ephx5, ephx1.
